Phosphotransferase system (PTS) - Neobacillus nitrireducens OS1-33
KEGG pathway nnr02060
Organism: Neobacillus nitrireducens OS1-33 (Prokaryotes > Bacteria > Bacilli > Caryophanales)
Projected from a reference pathway through KEGG orthologs, so not all of it need apply to this organism.
Only part of this genome's gene assignments is listed here.
Class: Environmental Information Processing > Membrane transport

[Interactions and regulation (reference wiring, genes placed by orthology)]
- D-Glucose/D-Glucoside is linked to ptsG (relation type not given).
- ptsG is linked to D-Glucose 6-phosphate (relation type not given).

[Genes]
- ptsG (RCG22_13985): glucose PTS system EIICBA or EIICB component [K20118; EC 2.7.1.199]
